Hexose metabolism in Trichococcus pasteurii

Class: Carbohydrate metabolism. Proteins placed by automatic annotation (unreviewed entries).

Member: aldose 1-epimerase (EC 5.1.3.3). Genes: TPAS_2473 (A0A1W1IIF3), TPAS_2855 (A0A1W1IJ98)
  alpha-D-glucose = beta-D-glucose [RHEA:10264]
